Fatty acid biosynthesis in Falsochrobactrum ovis

Class: Lipid metabolism. Proteins placed by automatic annotation (unreviewed entries).

Member: enoyl-[acyl-carrier-protein] reductase (NADH) (EC 1.3.1.9). Genes: C7374_101242 (A0A364JYU9), C7374_101577 (A0A364JZW0)
  a 2,3-saturated acyl-[ACP] + NAD(+) = a (2E)-enoyl-[ACP] + NADH + H(+) [RHEA:10240]
Member: beta-ketoacyl-[acyl-carrier-protein] synthase III (EC 2.3.1.180). Genes: fabH (C7374_105133, A0A364JVE4)
  malonyl-[ACP] + acetyl-CoA + H(+) = 3-oxobutanoyl-[ACP] + CO2 + CoA [RHEA:12080]
Member: 3-hydroxyacyl-[acyl-carrier-protein] dehydratase (EC 4.2.1.59); trans-2-decenoyl-[acyl-carrier-protein] isomerase (EC 5.3.3.14). Genes: fabA (C7374_101244, A0A364JZE1)
  a (3R)-hydroxyacyl-[ACP] = a (2E)-enoyl-[ACP] + H2O [RHEA:13097]
  (3R)-hydroxydecanoyl-[ACP] = (2E)-decenoyl-[ACP] + H2O [RHEA:41860]
  (2E)-decenoyl-[ACP] = (3Z)-decenoyl-[ACP] [RHEA:23568]
Member: 3-oxoacyl-[acyl-carrier-protein] reductase (EC 1.1.1.100). Genes: C7374_101611 (A0A364JZV3)
  a (3R)-hydroxyacyl-[ACP] + NADP(+) = a 3-oxoacyl-[ACP] + NADPH + H(+) [RHEA:17397]
Member: beta-ketoacyl-[acyl-carrier-protein] synthase I (EC 2.3.1.41); beta-ketoacyl-[acyl-carrier-protein] synthase II (EC 2.3.1.179). Genes: C7374_101614 (A0A364K050)
  a fatty acyl-[ACP] + malonyl-[ACP] + H(+) = a 3-oxoacyl-[ACP] + holo-[ACP] + CO2 [RHEA:22836]
  (9Z)-hexadecenoyl-[ACP] + malonyl-[ACP] + H(+) = 3-oxo-(11Z)-octadecenoyl-[ACP] + holo-[ACP] + CO2 [RHEA:55040]
Other members. Genes: C7374_106107 (A0A364JVD7), acpP (C7374_101613, A0A364K0C2)
